Pathway: Valine, leucine and isoleucine biosynthesis - Psychroflexus torquis
KEGG pathway ptq00290
Organism: Psychroflexus torquis (Prokaryotes > Bacteria > Bacteroidota > Psychroflexus)
Genes are placed on KEGG's reference pathway by orthology. The organism may not use every step.
Class: Metabolism > Amino acid metabolism

## Valine/isoleucine biosynthesis, pyruvate => valine / 2-oxobutanoate => isoleucine (module M00019, complete in this genome)
(1) Pyruvate => (S)-2-Acetolactate. (S)-2-Acetolactate + CO2 <=> 2 Pyruvate (R00226, EC 2.2.1.6). Catalysed by acetolactate synthase I/II/III large subunit: P700755_000066; acetolactate synthase I/III small subunit: P700755_000065.
(2) (S)-2-Acetolactate <=> 3-Hydroxy-3-methyl-2-oxobutanoic acid (R05071, EC 1.1.1.86). Catalysed by ketol-acid reductoisomerase: P700755_000064.
(3) 3-Hydroxy-3-methyl-2-oxobutanoic acid <=> (R)-2,3-Dihydroxy-3-methylbutanoate. (R)-2,3-Dihydroxy-3-methylbutanoate + NADP+ <=> 3-Hydroxy-3-methyl-2-oxobutanoic acid + NADPH + H+ (R04440, EC 1.1.1.86). Catalysed by ketol-acid reductoisomerase: P700755_000064.
  Alternative to steps 2-3: (S)-2-Acetolactate => (R)-2,3-Dihydroxy-3-methylbutanoate. (R)-2,3-Dihydroxy-3-methylbutanoate + NADP+ <=> (S)-2-Acetolactate + NADPH + H+ (R04439, EC 1.1.1.86). Catalysed by ketol-acid reductoisomerase: P700755_000064.
(4) (R)-2,3-Dihydroxy-3-methylbutanoate => 3-Methyl-2-oxobutanoic acid. (R)-2,3-Dihydroxy-3-methylbutanoate <=> 3-Methyl-2-oxobutanoic acid + H2O (R04441, EC 4.2.1.9). Catalysed by dihydroxy-acid dehydratase: P700755_000067.
(5) 3-Methyl-2-oxobutanoic acid => L-Valine. L-Valine + 2-Oxoglutarate <=> 3-Methyl-2-oxobutanoic acid + L-Glutamate (R01214, EC 2.6.1.42). Catalysed by branched-chain amino acid aminotransferase: P700755_002557, P700755_003701.
(6) New starting compound: 2-Oxobutanoate => (S)-2-Aceto-2-hydroxybutanoate. Pyruvate + 2-Oxobutanoate <=> (S)-2-Aceto-2-hydroxybutanoate + CO2 (R08648, EC 2.2.1.6). Catalysed by acetolactate synthase I/II/III large subunit: P700755_000066; acetolactate synthase I/III small subunit: P700755_000065.
(7) (S)-2-Aceto-2-hydroxybutanoate <=> (R)-3-Hydroxy-3-methyl-2-oxopentanoate (R05069, EC 1.1.1.86). Catalysed by ketol-acid reductoisomerase: P700755_000064.
(8) (R)-3-Hydroxy-3-methyl-2-oxopentanoate <=> (R)-2,3-Dihydroxy-3-methylpentanoate. (R)-2,3-Dihydroxy-3-methylpentanoate + NADP+ <=> (R)-3-Hydroxy-3-methyl-2-oxopentanoate + NADPH + H+ (R05068, EC 1.1.1.86). Catalysed by ketol-acid reductoisomerase: P700755_000064.
(9) (R)-2,3-Dihydroxy-3-methylpentanoate => (S)-3-Methyl-2-oxopentanoic acid. (R)-2,3-Dihydroxy-3-methylpentanoate <=> (S)-3-Methyl-2-oxopentanoic acid + H2O (R05070, EC 4.2.1.9). Catalysed by dihydroxy-acid dehydratase: P700755_000067.
(10) (S)-3-Methyl-2-oxopentanoic acid => L-Isoleucine. L-Isoleucine + 2-Oxoglutarate <=> (S)-3-Methyl-2-oxopentanoic acid + L-Glutamate (R02199, EC 2.6.1.42). Catalysed by branched-chain amino acid aminotransferase: P700755_002557, P700755_003701.

## Leucine biosynthesis, 2-oxoisovalerate => 2-oxoisocaproate (module M00432, complete in this genome)
(1) 3-Methyl-2-oxobutanoic acid + Acetyl-CoA => alpha-Isopropylmalate. alpha-Isopropylmalate + CoA <=> Acetyl-CoA + 3-Methyl-2-oxobutanoic acid + H2O (R01213, EC 2.3.3.13). Catalysed by 2-isopropylmalate synthase: P700755_000050.
(2) alpha-Isopropylmalate <=> (2R,3S)-3-Isopropylmalate. alpha-Isopropylmalate <=> 2-Isopropylmaleate + H2O (R03968, EC 4.2.1.33). Catalysed by 3-isopropylmalate/(R)-2-methylmalate dehydratase large subunit: P700755_000051; 3-isopropylmalate/(R)-2-methylmalate dehydratase small subunit: P700755_000052. Then: (2R,3S)-3-Isopropylmalate <=> 2-Isopropylmaleate + H2O (R04001, EC 4.2.1.33). Catalysed by 3-isopropylmalate/(R)-2-methylmalate dehydratase large subunit: P700755_000051; 3-isopropylmalate/(R)-2-methylmalate dehydratase small subunit: P700755_000052.
(3) (2R,3S)-3-Isopropylmalate => 4-Methyl-2-oxopentanoate. (2R,3S)-3-Isopropylmalate + NAD+ <=> (2S)-2-Isopropyl-3-oxosuccinate + NADH + H+ (R04426, EC 1.1.1.85). Catalysed by 3-isopropylmalate dehydrogenase: P700755_000053. Then: 4-Methyl-2-oxopentanoate + CO2 <=> (2S)-2-Isopropyl-3-oxosuccinate (R01652). Non-enzymatic.

## Isoleucine biosynthesis, pyruvate => 2-oxobutanoate (module M00535, partly present)
(1) Pyruvate => (R)-2-Methylmalate. Reaction R07399. No gene is listed for this step.
(2) (R)-2-Methylmalate => 2-Methylmaleate. (R)-2-Methylmalate <=> 2-Methylmaleate + H2O (R03896, EC 4.2.1.35). Catalysed by 3-isopropylmalate/(R)-2-methylmalate dehydratase large subunit: P700755_000051; 3-isopropylmalate/(R)-2-methylmalate dehydratase small subunit: P700755_000052.
(3) 2-Methylmaleate => D-erythro-3-Methylmalate. 2-Methylmaleate + H2O <=> D-erythro-3-Methylmalate (R03898, EC 4.2.1.35). Catalysed by 3-isopropylmalate/(R)-2-methylmalate dehydratase large subunit: P700755_000051; 3-isopropylmalate/(R)-2-methylmalate dehydratase small subunit: P700755_000052.
(4) D-erythro-3-Methylmalate => 2-Oxobutanoate. 2-Oxobutanoate + CO2 + NADH + H+ <=> D-erythro-3-Methylmalate + NAD+ (R00994, EC 1.1.1.85). Catalysed by 3-isopropylmalate dehydrogenase: P700755_000053.

## Further reactions
  L-Threonine => 2-Oxobutanoate. L-Threonine <=> 2-Oxobutanoate + Ammonia (R00996, EC 4.3.1.19). Catalysed by threonine dehydratase: P700755_000063.
  L-Leucine <=> 4-Methyl-2-oxopentanoate. L-Leucine + 2-Oxoglutarate <=> 4-Methyl-2-oxopentanoate + L-Glutamate (R01090, EC 2.6.1.42). Catalysed by branched-chain amino acid aminotransferase: P700755_002557, P700755_003701.

## Modules complete in this genome
  Valine/isoleucine biosynthesis, pyruvate => valine / 2-oxobutanoate => isoleucine (M00019)
  Isoleucine biosynthesis, threonine => 2-oxobutanoate => isoleucine (M00570)
  Leucine biosynthesis, 2-oxoisovalerate => 2-oxoisocaproate (M00432)
